MapMan bin: Photosynthesis > photophosphorylation > chlororespiration > NADH dehydrogenase-like (NDH) complex > subcomplex B > component PnsB5/NDH18
Species: Lactuca sativa
Database: MapMan bin assignment (PLAZA 5.0)
Identifier: 1.1.8.1.3.5
Parent bin: Photosynthesis > photophosphorylation > chlororespiration > NADH dehydrogenase-like (NDH) complex > subcomplex B

Genes assigned to this bin (1):
- Lsat_1_v5_gn_3_124261
